Pathway: Chloroalkane and chloroalkene degradation - Mariluticola halotolerans
KEGG pathway mhar00625
Organism: Mariluticola halotolerans (Prokaryotes > Bacteria > Alphaproteobacteria > Mariluticola)
The steps and any description are KEGG's general ones. This genome's genes are matched to them by orthology.
Class: Metabolism > Xenobiotics biodegradation and metabolism

Reactions
- Chloroacetaldehyde => Chloroacetic acid. Chloroacetaldehyde + NAD+ + H2O <=> Chloroacetic acid + NADH + H+ (R05286, EC 1.2.1.3). Catalysed by aldehyde dehydrogenase (NAD+): L1P08_02220, L1P08_03625, L1P08_09150, L1P08_10070.
- Chloroacetic acid => Glycolate. Chloroacetic acid + H2O <=> Glycolate + Hydrochloric acid (R05287, EC 3.8.1.2). Catalysed by 2-haloacid dehalogenase: L1P08_09590, L1P08_09130.
- trans-3-Chloro-2-propene-1-ol => trans-3-Chloroallyl aldehyde. trans-3-Chloro-2-propene-1-ol + NAD+ <=> trans-3-Chloroallyl aldehyde + NADH + H+ (R05233, EC 1.1.1.1). Catalysed by alcohol dehydrogenase: L1P08_15640; S-(hydroxymethyl)glutathione dehydrogenase / alcohol dehydrogenase: L1P08_04835.
- trans-3-Chloroallyl aldehyde => trans-3-Chloroacrylic acid. trans-3-Chloroallyl aldehyde + H2O <=> trans-3-Chloroacrylic acid + 2 H+ (R05237, EC 1.2.1.3). Catalysed by aldehyde dehydrogenase (NAD+): L1P08_02220, L1P08_03625, L1P08_09150, L1P08_10070.
- cis-3-Chloro-2-propene-1-ol => cis-3-Chloroallyl aldehyde. cis-3-Chloro-2-propene-1-ol + NAD+ <=> cis-3-Chloroallyl aldehyde + NADH + H+ (R05234, EC 1.1.1.1). Catalysed by alcohol dehydrogenase: L1P08_15640; S-(hydroxymethyl)glutathione dehydrogenase / alcohol dehydrogenase: L1P08_04835.
- cis-3-Chloroallyl aldehyde => cis-3-Chloroacrylic acid. cis-3-Chloroallyl aldehyde + H2O <=> cis-3-Chloroacrylic acid + 2 H+ (R05238, EC 1.2.1.3). Catalysed by aldehyde dehydrogenase (NAD+): L1P08_02220, L1P08_03625, L1P08_09150, L1P08_10070.
